Arginine and proline metabolism in Bacillus clarkii DSM 8720
Subsystem of EMBL GEMs Bacillus clarkii DSM 8720, a genome-scale metabolic model of Bacillus clarkii DSM 8720. It holds 34 reactions and 39 genes.
The model file names no subsystems; reactions are grouped by the subsystem or pathway that their identifiers have in BiGG, VMH, KEGG or MetaCyc, so a group may be only a fragment of its pathway.

reaction | equation | compartment | EC | gene rule | PMID
ADMDC: Adenosylmethionine decarboxylase | S-Adenosyl-L-methionine + H+ → S-Adenosylmethioninamine + CO2 | cytosol | 4.1.1.50 | WP_078595074.1 or WP_078595868.1 | -
SPMS: Spermidine synthase | S-Adenosylmethioninamine + Putrescine → 5-Methylthioadenosine + H+ + Spermidine | cytosol | 2.5.1.16 | WP_078593463.1 | -
MTAN: Methylthioadenosine nucleosidase | 5-Methylthioadenosine + H2O → 5-Methylthio-D-ribose + Adenine | cytosol | 3.2.2.9 | WP_078594122.1 or WP_078595011.1 or WP_078597274.1 | -
MTRK: 5-methylthioribose kinase | 5-Methylthio-D-ribose + ATP → ADP + H+ + 5-Methylthio-5-deoxy-D-ribose 1-phosphate | cytosol | 2.7.1.100 | WP_078592813.1 | -
MTRI: 5-methylthioribose-1-phosphate isomerase | 5-Methylthio-5-deoxy-D-ribose 1-phosphate ⇌ 5-Methylthio-5-deoxy-D-ribulose 1-phosphate | cytosol | 5.3.1.23 | WP_078592812.1 | -
MDRPD: 5-Methylthio-5-deoxy-D-ribulose 1-phosphate dehydratase | 5-Methylthio-5-deoxy-D-ribulose 1-phosphate → H2O + 2,3-diketo-5-methylthio-1-phosphopentane | cytosol | 4.2.1.109 | - | -
DKMPPD: 2,3-diketo-5-methylthio-1-phosphopentane degradation reaction | H2O + O2 + 2,3-diketo-5-methylthio-1-phosphopentane → Formate + 2 H+ + Phosphate + 2-keto-4-methylthiobutyrate | cytosol | - | - | -
UNK3: 2-keto-4-methylthiobutyrate transamination | L-Glutamate + 2-keto-4-methylthiobutyrate → 2-Oxoglutarate + L-Methionine | cytosol | 2.6.1.5, 2.6.1.57 | WP_078593950.1 | -
ABTA: 4-aminobutyrate transaminase | 4-Aminobutanoate + 2-Oxoglutarate → L-Glutamate + Succinic semialdehyde | cytosol | 2.6.1.19 | WP_078597878.1 | -
ACGS: N-acetylglutamate synthase | Acetyl-CoA + L-Glutamate → N-Acetyl-L-glutamate + CoA + H+ | cytosol | 2.3.1.1 | - | -
GLU5K: Glutamate 5-kinase | ATP + L-Glutamate → ADP + L-Glutamate 5-phosphate | cytosol | 2.7.2.11 | WP_078595101.1 | -
G5SD: Glutamate-5-semialdehyde dehydrogenase | L-Glutamate 5-phosphate + H+ + NADPH → L-Glutamate 5-semialdehyde + NADP+ + Phosphate | cytosol | 1.2.1.41 | WP_078595102.1 | -
G5SADs: L-glutamate 5-semialdehyde dehydratase (spontaneous) | L-Glutamate 5-semialdehyde → 1-Pyrroline-5-carboxylate + H+ + H2O | cytosol | - | none (spontaneous) | -
P5CD: 1-pyrroline-5-carboxylate dehydrogenase | 1-Pyrroline-5-carboxylate + 2 H2O + NAD+ → L-Glutamate + H+ + NADH | cytosol | 1.5.1.12 | WP_078592691.1 or WP_078594000.1 | -
P5CR: Pyrroline-5-carboxylate reductase | 1-Pyrroline-5-carboxylate + 2 H+ + NADPH → NADP+ + L-Proline | cytosol | 1.5.1.2 | WP_078595957.1 or WP_078597246.1 or WP_078597952.1 | -
PROD2: Proline dehydrogenase | FAD + L-Proline → 1-Pyrroline-5-carboxylate + FADH2 + H+ | cytosol | 1.5.99.8 | WP_078593899.1 | -
SSALx: Succinate-semialdehyde dehydrogenase (NAD) | H2O + NAD+ + Succinic semialdehyde → 2 H+ + NADH + Succinate | cytosol | 1.2.1.24 | WP_078593966.1 | -
SSALy: Succinate-semialdehyde dehydrogenase (NADP) | H2O + NADP+ + Succinic semialdehyde → 2 H+ + NADPH + Succinate | cytosol | 1.2.1.79 | WP_078593966.1 or WP_078594002.1 | -
ORNTA: Ornithine transaminase | 2-Oxoglutarate + Ornithine → L-Glutamate + L-Glutamate 5-semialdehyde | cytosol | 2.6.1.13 | WP_078592690.1 | -
PTRCTA: Putrescine Transaminase | 2-Oxoglutarate + Putrescine → 4-Aminobutanal + L-Glutamate | cytosol | 2.6.1.82 | - | -
ABUTD: Aminobutyraldehyde dehydrogenase | 4-Aminobutanal + H2O + NAD+ → 4-Aminobutanoate + 2 H+ + NADH | cytosol | 1.2.1.3 | WP_078592435.1 or WP_078597487.1 or WP_078597856.1 | -
DKMPPD3: 2,3-diketo-5-methylthio-1-phosphopentane degradation reaction | 3 H2O + 2 NAD+ + 2,3-diketo-5-methylthio-1-phosphopentane → Formate + 4 H+ + 2 NADH + Phosphate + 2-keto-4-methylthiobutyrate | cytosol | - | - | -
AMPTASEPG: Aminopeptidase (pro-gly) | H2O + L-Prolinylglycine → Glycine + L-Proline | cytosol | - | WP_078598140.1 | -
CBPS: Carbamoyl-phosphate synthase (glutamine-hydrolysing) | 2 ATP + L-Glutamine + H2O + Bicarbonate → 2 ADP + Carbamoyl phosphate + L-Glutamate + 2 H+ + Phosphate | cytosol | 6.3.5.5 | (WP_078593398.1 and WP_078593399.1) or (WP_078595497.1 and WP_078595498.1) | -
OCBT: Ornithine carbamoyltransferase | Carbamoyl phosphate + Ornithine ⇌ L-Citrulline + H+ + Phosphate | cytosol | 2.1.3.3 | WP_078593400.1 | -
ARGSS: Argininosuccinate synthase | L-Aspartate + ATP + L-Citrulline → AMP + N(omega)-(L-Arginino)succinate + H+ + Diphosphate | cytosol | 6.3.4.5 | WP_078593401.1 | -
ARGSL: Argininosuccinate lyase | N(omega)-(L-Arginino)succinate ⇌ L-Arginine + Fumarate | cytosol | 4.3.2.1 | WP_078593402.1 | -
ARGDC: Arginine decarboxylase | L-Arginine + H+ → Agmatine + CO2 | cytosol | 4.1.1.19 | WP_078595427.1 | -
AGMT: Agmatinase | Agmatine + H2O → Putrescine + Urea | cytosol | 3.5.3.11 | WP_078593464.1 or WP_078597329.1 | -
ARUH: L Arginine pyruvate transaminase | L-Arginine + Pyruvate ⇌ L-Alanine + 2-Oxoarginine | cytosol | 2.6.1.84 | WP_078595715.1 | -
OARGDC: Oxoarginine decarboxylase | H+ + 2-Oxoarginine → CO2 + 4-Guanidinobutanal | cytosol | 4.1.1.75 | - | -
GDBTALDH: 4 Guanidinobutanoate | H2O + NAD+ + 4-Guanidinobutanal → 2 H+ + NADH + 4 Guanidinobutanoate | cytosol | 1.2.1.54 | WP_078592616.1 | -
GUDBUTNAH: 4-Guanidinobutanoate amidinohydrolase | H2O + 4 Guanidinobutanoate → 4-Aminobutanoate + Urea | cytosol | 3.5.3.7 | WP_078596589.1 | -
ORNCD: Ornithine cyclodeaminase | Ornithine → Ammonium + L-Proline | cytosol | 4.3.1.12 | WP_078596558.1 | -